Carbohydrate-active enzymes of one genome, by CAZy family (locus or protein name [GenBank protein]).
Glycoside Hydrolases (GH) in 15 proteins; GlycosylTransferases (GT) in 19 proteins; Carbohydrate Esterases (CE) in 1 proteins; Auxiliary Activitys (AA) in 1 proteins; Carbohydrate-Binding Modules (CBM) in 5 proteins

GH1 (2): LSAJ64_1324 (GmuD) [SON67912.1]; LSAJ64_1738 (BglC) [SON68694.1]
GH2 (1): LSAJ64_1926 (LacL) [SON69077.1]
GH13 (1): LSAJ64_2000 (DexB) [SON69219.1]
GH25 (1): LSAJ64_1745 [SON68708.1]
GH25+CBM50 (1): LSAJ64_1339 (SafA) [SON67941.1]
GH32 (2): LSAJ64_2002 (ScrB) [SON69224.1]; LSAJ64_0255 (CscA) [SON66378.1]
GH36 (1): LSAJ64_2004 (AgaR) [SON69228.1]
GH65 (1): LSAJ64_PA0045 (MdxK) [SON74433.1]
GH73 (2): LSAJ64_0566 [SON66689.1]; LSAJ64_1765 [SON68747.1]
GH73+CBM50+CBM50+CBM50+CBM50+CBM50 (1): LSAJ64_1642 [SON68517.1]
GH91 (1): LSAJ64_0257 [SON66380.1]
GH170 (1): LSAJ64_1202 [SON67688.1]
GT2 (4): LSAJ64_1727 (YfdH) [SON68673.1]; LSAJ64_1445 [SON68139.1]; LSAJ64_1779 [SON68775.1]; LSAJ64_1715 [SON68652.1]
GT4 (4): LSAJ64_1780 [SON68778.1]; LSAJ64_1716 [SON68654.1]; LSAJ64_0494 [SON66617.1]; LSAJ64_1422 (DgS) [SON68095.1]
GT8 (1): LSAJ64_1717 [SON68655.1]
GT8+GT8 (2): LSAJ64_0152 [SON66275.1]; LSAJ64_1679 [SON68587.1]
GT26 (1): LSAJ64_1778 (TagA) [SON68773.1]
GT28 (1): LSAJ64_0850 (MurG) [SON67138.1]
GT51 (3): LSAJ64_0445 (Pbp1B) [SON66568.1]; LSAJ64_1069 (PonA) [SON67454.1]; LSAJ64_0717 (PbpF) [SON66907.1]
GT119 (2): LSAJ64_1233 [SON67744.1]; LSAJ64_1274 [SON67819.1]
GTnc (1): LSAJ64_1785 [SON68788.1]
CE9 (1): LSAJ64_1796 [SON68812.1]
AA10 (1): LSAJ64_1165 [SON67614.1]
CBM50 (3): LSAJ64_1320 [SON67905.1]; LSAJ64_1314 [SON67895.1]; LSAJ64_1175 [SON67634.1]

Together, these records describe Latilactobacillus sakei J64.